A KEGG organism pathway
Organism: Hyphococcus flavus (Prokaryotes > Bacteria > Alphaproteobacteria > Hyphococcus)
The steps and any description are KEGG's general ones. This genome's genes are matched to them by orthology.

## Reaction sequence 1 (genes listed for only part of it)
1) Malonyl-[acyl-carrier protein] => Malonyl-[acp] methyl ester. Reaction R09543. No gene is listed for this step.
2) Malonyl-[acp] methyl ester => 3-Ketoglutaryl-[acp] methyl ester. Malonyl-[acp] methyl ester + Malonyl-[acyl-carrier protein] <=> 3-Ketoglutaryl-[acp] methyl ester + CO2 + Acyl-carrier protein (R10115, EC 2.3.1.179, 2.3.1.41). Catalysed by 3-oxoacyl-[acyl-carrier-protein] synthase I: fabB (PUV54_05430); 3-oxoacyl-[acyl-carrier-protein] synthase II: fabF (PUV54_12335).
3) 3-Ketoglutaryl-[acp] methyl ester => 3-Hydroxyglutaryl-[acp] methyl ester. 3-Ketoglutaryl-[acp] methyl ester + NADPH + H+ <=> 3-Hydroxyglutaryl-[acp] methyl ester + NADP+ (R10116, EC 1.1.1.100). Catalysed by 3-oxoacyl-[acyl-carrier protein] reductase: fabG (PUV54_12325).
4) 3-Hydroxyglutaryl-[acp] methyl ester => Enoylglutaryl-[acp] methyl ester. 3-Hydroxyglutaryl-[acp] methyl ester <=> Enoylglutaryl-[acp] methyl ester + H2O (R10117, EC 4.2.1.59). Catalysed by 3-hydroxyacyl-[acyl-carrier-protein] dehydratase: fabZ (PUV54_13875).
5) Enoylglutaryl-[acp] methyl ester => Glutaryl-[acp] methyl ester. Enoylglutaryl-[acp] methyl ester + NADPH + H+ <=> Glutaryl-[acp] methyl ester + NADP+ (R10118, EC 1.3.1.10). Catalysed by enoyl-[acyl-carrier protein] reductase I: PUV54_05440.
6) Glutaryl-[acp] methyl ester => 3-Ketopimeloyl-[acp] methyl ester. Glutaryl-[acp] methyl ester + Malonyl-[acyl-carrier protein] <=> 3-Ketopimeloyl-[acp] methyl ester + CO2 + Acyl-carrier protein (R10119, EC 2.3.1.179, 2.3.1.41). Catalysed by 3-oxoacyl-[acyl-carrier-protein] synthase I: fabB; 3-oxoacyl-[acyl-carrier-protein] synthase II: fabF.
7) 3-Ketopimeloyl-[acp] methyl ester => 3-Hydroxypimeloyl-[acp] methyl ester. 3-Ketopimeloyl-[acp] methyl ester + NADPH + H+ <=> 3-Hydroxypimeloyl-[acp] methyl ester + NADP+ (R10120, EC 1.1.1.100). Catalysed by 3-oxoacyl-[acyl-carrier protein] reductase: fabG.
8) 3-Hydroxypimeloyl-[acp] methyl ester => Enoylpimeloyl-[acp] methyl ester. 3-Hydroxypimeloyl-[acp] methyl ester <=> Enoylpimeloyl-[acp] methyl ester + H2O (R10121, EC 4.2.1.59). Catalysed by 3-hydroxyacyl-[acyl-carrier-protein] dehydratase: fabZ.
9) Enoylpimeloyl-[acp] methyl ester => Pimeloyl-[acyl-carrier protein] methyl ester. Enoylpimeloyl-[acp] methyl ester + NADPH + H+ <=> Pimeloyl-[acyl-carrier protein] methyl ester + NADP+ (R10122, EC 1.3.1.10). Catalysed by enoyl-[acyl-carrier protein] reductase I: PUV54_05440.
10) Pimeloyl-[acyl-carrier protein] methyl ester => Pimeloyl-[acyl-carrier protein]. Reaction R09725. No gene is listed for this step.

## Reaction sequence 2 (genes listed for only part of it)
1) Pimeloyl-[acyl-carrier protein] => 8-Amino-7-oxononanoate. Pimeloyl-[acyl-carrier protein] + L-Alanine <=> 8-Amino-7-oxononanoate + Acyl-carrier protein + CO2 (R10124, EC 2.3.1.47). Catalysed by 8-amino-7-oxononanoate synthase: PUV54_05780.
2) New starting compound: Pimeloyl-CoA => 8-Amino-7-oxononanoate. Pimeloyl-CoA + L-Alanine <=> 8-Amino-7-oxononanoate + CoA + CO2 (R03210, EC 2.3.1.47). Catalysed by 8-amino-7-oxononanoate synthase: PUV54_05780.
3) 8-Amino-7-oxononanoate => 7,8-Diaminononanoate. Reaction R03231. No gene is listed for this step.
4) 7,8-Diaminononanoate => Dethiobiotin. Reaction R03182. No gene is listed for this step.
5) Dethiobiotin => Biotin. Dethiobiotin + Sulfur donor + 2 S-Adenosyl-L-methionine + 2 e- + 2 H+ <=> Biotin + 2 L-Methionine + 2 5'-Deoxyadenosine (R01078, EC 2.8.1.6). Catalysed by biotin synthase: bioB (PUV54_07270).

## Further reactions
* Biotin => Biotinyl-5'-AMP. ATP + Biotin <=> Diphosphate + Biotinyl-5'-AMP (R01074, EC 6.3.4.15). Catalysed by BirA family transcriptional regulator, biotin operon repressor / biotin---[acetyl-CoA-carboxylase] ligase: PUV54_01160.
* Biotinyl-5'-AMP => Holo-[carboxylase]. Biotinyl-5'-AMP + Apo-[carboxylase] <=> AMP + Holo-[carboxylase] (R05145, EC 6.3.4.15). Catalysed by BirA family transcriptional regulator, biotin operon repressor / biotin---[acetyl-CoA-carboxylase] ligase: PUV54_01160.

Name of this pathway: Biotin metabolism - Hyphococcus flavus
KEGG pathway hfl00780
Class: Metabolism > Metabolism of cofactors and vitamins
